Organism: Acromyrmex heyeri. Proteins placed by automatic annotation (unreviewed entries).

Sub-pathway: phosphatidylglycerol from CDP-diacylglycerol
Step 1 of 2: CDP-diacylglycerol--glycerol-3-phosphate 1-phosphatidyltransferase (EC 2.7.8.5). Genes: Pgs1 (G6Z77_0005208, A0A836G0U2)
  a CDP-1,2-diacyl-sn-glycerol + sn-glycerol 3-phosphate = a 1,2-diacyl-sn-glycero-3-phospho-(1'-sn-glycero-3'-phosphate) + CMP + H(+) [RHEA:12593]

Pathway: phosphatidylglycerol biosynthesis (phospholipid metabolism) in Acromyrmex heyeri.
